GMP biosynthesis in Ligilactobacillus araffinosus DSM 20653

Class: Purine metabolism. Proteins placed by automatic annotation (unreviewed entries).

Sub-pathway: GMP from XMP (L-Gln route)
Step 1 of 1: GMP synthase (glutamine-hydrolyzing) (EC 6.3.5.2). Genes: guaA (FC64_GL000350, A0A0R1ZCW9)
  XMP + L-glutamine + ATP + H2O = GMP + L-glutamate + AMP + diphosphate + 2 H(+) [RHEA:11680]
